Protein lipoylation via exogenous pathway in Fasciolopsis buskii

Class: Protein modification. Proteins placed by automatic annotation (unreviewed entries).

Other members. Genes: FBUS_06652 (A0A8E0S457)
